Oxidoreductases: acting on a peroxide as acceptor (EC 1.11) in the metabolic network bigg_iSB619 of Staphylococcus aureus (strain N315)

- Glutathione peridoxase (GTHPi): 2 glutathione + H2O2 <=> glutathione disulfide + 2 H2O [cytoplasm]. Genes: SA2414 or SA1146. EC 1.11.1.9
- Catalase (CAT): 2 H2O2 => O2 + 2 H2O [cytoplasm]. Genes: SA1170. EC 1.11.1.6
